Phagosome - Cercocebus atys (sooty mangabey)
KEGG pathway caty04145
Organism: Cercocebus atys (sooty mangabey) (Eukaryotes > Animals > Mammals > Primates)
Projected from a reference pathway through KEGG orthologs, so not all of it need apply to this organism.
Class: Cellular Processes > Transport and catabolism

[Interactions and regulation (reference wiring, genes placed by orthology)]
* The complex of EEA1 + RAB5A group (RAB5A, RAB5B, RAB5C, 105578386 [RAB5B]) binds PIK3C3.
* The complex of DYNC1H1 group (DYNC1H1, DYNC2H1, DYNC1I2, DYNC1I1, DYNC1LI1, DYNC1LI2) + RAB7A/RAB7B + RILP binds the complex of TUBA3E group (TUBA3E, TUBA8, TUBAL3, 105571676 [TUBA], 105580387 [TUBA], 105580388 [TUBA], 105587029 [TUBA]) + TUBB4B group (TUBB4B, TUBB1, TUBB4A, TUBB3, TUBB2A, TUBB6, TUBB, 105577167 [TUBB], 105580625 [TUBB], 105580651 [TUBB], 105581289 [TUBB], 105593855 [TUBB], 105596434 [TUBB], 105600115 [TUBB], 105601184 [TUBB]).
* TUBA3E group binds TUBB4B group.

[Genes]
* PIK3C3 (105592559): phosphatidylinositol 3-kinase catalytic subunit type 3 isoform X1 [K00914; EC 2.7.1.137]
* PIKFYVE (105580121): 1-phosphatidylinositol 3-phosphate 5-kinase isoform X1 [K00921; EC 2.7.1.150]
* PIK3CD (105580892): phosphatidylinositol 4,5-bisphosphate 3-kinase catalytic subunit delta isoform isoform X1 [K00922; EC 2.7.1.153]
* PIK3CB (105586383): phosphatidylinositol 4,5-bisphosphate 3-kinase catalytic subunit beta isoform isoform X1 [K00922; EC 2.7.1.153]
* PIK3CA (105597716): LOW QUALITY PROTEIN: phosphatidylinositol 4,5-bisphosphate 3-kinase catalytic subunit alpha isoform [K00922; EC 2.7.1.153]
* 105591620: alkaline phosphatase, placental-like [K01077; EC 3.1.3.1]
* ALPP (105591622): alkaline phosphatase, placental type [K01077; EC 3.1.3.1]
* ALPI (105591623): intestinal-type alkaline phosphatase [K01077; EC 3.1.3.1]
* ALPL (105595032): alkaline phosphatase, tissue-nonspecific isozyme isoform X1 [K01077; EC 3.1.3.1]
* CTSG (105600217): cathepsin G [K01319; EC 3.4.21.20]
* ELANE (105591688): neutrophil elastase isoform X1 [K01327; EC 3.4.21.37]
* PRTN3 (105591687): myeloblastin isoform X1 [K01350; EC 3.4.21.76]
* CTSB (105579388): cathepsin B [K01363; EC 3.4.22.1]
* 105574805: LOW QUALITY PROTEIN: putative cathepsin L-like protein 6 [K01365; EC 3.4.22.15]
* CTSL (105584265): cathepsin L1 [K01365; EC 3.4.22.15]
* 105584266: LOW QUALITY PROTEIN: putative inactive cathepsin L-like protein CTSL3P [K01365; EC 3.4.22.15]
* CTSS (105590202): cathepsin S isoform X1 [K01368; EC 3.4.22.27]
* CTSK (105590201): cathepsin K [K01371; EC 3.4.22.38]
* CTSD (105577246): cathepsin D [K01379; EC 3.4.23.5]
* MMP8 (105588776): neutrophil collagenase isoform X1 [K01402; EC 3.4.24.34]
* MMP9 (105588504): matrix metalloproteinase-9 [K01403; EC 3.4.24.35]
* DNM1 (105576234): dynamin-1 isoform X1 [K01528; EC 3.6.5.5]
* DNM3 (105597552): dynamin-3 isoform X1 [K01528; EC 3.6.5.5]
* ATP6V1H (105592136): V-type H+-transporting ATPase subunit H [K02144]
* ATP6V1A (105596281): V-type proton ATPase catalytic subunit A isoform X1 [K02145; EC 7.1.2.2]
* ATP6V0D2 (105572891): V-type H+-transporting ATPase subunit d [K02146]
* ATP6V0D1 (105586789): V-type H+-transporting ATPase subunit d [K02146]
* ATP6V1B1 (105576550): V-type H+-transporting ATPase subunit B [K02147]
* ATP6V1B2 (105579255): V-type H+-transporting ATPase subunit B [K02147]
* ATP6V1C2 (105578631): V-type H+-transporting ATPase subunit C [K02148]
* ATP6V1C1 (105586562): V-type H+-transporting ATPase subunit C [K02148]
* ATP6V1D (105582857): V-type H+-transporting ATPase subunit D [K02149]
* ATP6V1E2 (105590594): V-type H+-transporting ATPase subunit E [K02150]
* ATP6V1E1 (105591260): V-type H+-transporting ATPase subunit E [K02150]
* ATP6V1F (105598552): V-type H+-transporting ATPase subunit F [K02151]
* ATP6V1G2 (105573460): V-type H+-transporting ATPase subunit G [K02152]
* ATP6V1G3 (105575050): V-type H+-transporting ATPase subunit G [K02152]
* ATP6V1G1 (105600628): V-type H+-transporting ATPase subunit G [K02152]
* ATP6V0E1 (105581664): V-type H+-transporting ATPase subunit e [K02153]
* ATP6V0E2 (105584713): V-type H+-transporting ATPase subunit e [K02153]
* TCIRG1 (105577331): V-type H+-transporting ATPase subunit a [K02154]
* ATP6V0A1 (105579725): V-type H+-transporting ATPase subunit a [K02154]
* ATP6V0A4 (105589648): V-type H+-transporting ATPase subunit a [K02154]
* ATP6V0A2 (105591013): V-type H+-transporting ATPase subunit a [K02154]
* ATP6V0C (105573312): V-type H+-transporting ATPase 16kDa proteolipid subunit [K02155]
* 105584484: V-type H+-transporting ATPase 16kDa proteolipid subunit [K02155]
* 105591640: V-type H+-transporting ATPase 16kDa proteolipid subunit [K02155]
* PIK3R2 (105571321): phosphatidylinositol 3-kinase regulatory subunit beta [K02649]
* PIK3R3 (105594576): phosphatidylinositol 3-kinase regulatory subunit gamma isoform X1 [K02649]
* PIK3R1 (105599262): phosphatidylinositol 3-kinase regulatory subunit alpha isoform X1 [K02649]
* ATP6V0B (105594624): V-type H+-transporting ATPase 21kDa proteolipid subunit [K03661]
* ATP6AP1 (105579735): V-type H+-transporting ATPase S1 subunit [K03662]
* C3 (105591872): complement C3 [K03990]
* 105572336: LOW QUALITY PROTEIN: mannose-binding protein A-like [K03991]
* 105572344: LOW QUALITY PROTEIN: mannose-binding protein A-like [K03991]
* MBL2 (105587194): mannose-binding protein C [K03991]
* CR1 (105577086): complement component (3b/4b) receptor 1 [K04011]
* CR1L (105577089): complement component (3b/4b) receptor 1 [K04011]
* CD14 (105599891): monocyte differentiation antigen CD14 [K04391]
* RAC1 (105584356): ras-related C3 botulinum toxin substrate 1 isoform X1 [K04392]
* DCTN1 (105596855): dynactin subunit 1 isoform X1 [K04648]
* THBS3 (105593526): thrombospondin-3 isoform X1 [K04659]
* THBS2 (105597502): thrombospondin-2 isoform X1 [K04659]
* THBS4 (105599275): thrombospondin-4 [K04659]
* COMP (105601714): cartilage oligomeric matrix protein [K04659]
* CFTR (105598482): cystic fibrosis transmembrane conductance regulator isoform X1 [K05031; EC 5.6.1.6]
* 105594209: theta defensin subunit A-like [K05230]
* TLR1 (105584858): toll-like receptor 1 [K05398]
* TAP1 (105575008): antigen peptide transporter 1 [K05653; EC 7.4.2.14]
* TAP2 (105575012): antigen peptide transporter 2 [K05654; EC 7.4.2.14]
* 105574978: LOW QUALITY PROTEIN: actin-like [K05692]
* 105577106: LOW QUALITY PROTEIN: actin, alpha skeletal muscle-like [K05692]
* ACTG1 (105588610): actin, cytoplasmic 2 [K05692]
* ACTB (105598339): actin, cytoplasmic 1 [K05692]
* ITGB1 (105597013): integrin beta-1 isoform X1 [K05719]
* SYK (105579756): tyrosine-protein kinase SYK [K05855; EC 2.7.10.2]
* CD36 (105583209): platelet glycoprotein 4 [K06259]
* ITGAM (105599606): integrin alpha-M isoform X1 [K06461]
* 105589237: low affinity immunoglobulin gamma Fc receptor III [K06463]
* ITGB2 (105575545): integrin beta-2 isoform X1 [K06464]
* FCGR2A (105589239): low affinity immunoglobulin gamma Fc region receptor II-a isoform X1 [K06472]
* ITGA2 (105598094): integrin alpha-2 isoform X1 [K06481]
* ITGA5 (105580236): integrin alpha-5 [K06484]
* ITGAV (105579920): integrin alpha-V isoform X1 [K06487]
* ITGB3 (105590709): integrin beta-3 isoform X1 [K06493]
* CD63 (105587328): CD63 antigen [K06497]
* 105592899: high affinity immunoglobulin gamma Fc receptor I [K06498]
* FCAR (105582734): CD89 antigen [K06513]
* LAMP1 (105584952): lysosomal-associated membrane protein 1/2 [K06528]
* LAMP2 (105598359): lysosomal-associated membrane protein 1/2 [K06528]
* MSR1 (105601380): macrophage scavenger receptor 1 [K06558]
* PLA2R1 (105576033): mannose receptor, C type [K06560]
* MRC1 (105583882): mannose receptor, C type [K06560]
* MRC2 (105590714): mannose receptor, C type [K06560]
* 105589137: CD209 antigen-like protein 2 isoform X1 [K06563]
* ITGB5 (105589795): integrin beta-5 [K06588]
* 105574085: MHC class I antigen [K06751]
* 105574086: MHC class I antigen [K06751]
* 105575032: MHC class I antigen [K06751]
* 105575610: MHC class I antigen [K06751]
* 105575630: MHC class I antigen [K06751]
* 105576339: MHC class I antigen [K06751]
* 105576630: MHC class I antigen [K06751]
* 105576705: MHC class I antigen [K06751]
* 105576706: MHC class I antigen [K06751]
* 105576707: MHC class I antigen [K06751]
* 105576907: MHC class I antigen [K06751]
* 105579752: MHC class I antigen [K06751]
* 105583409: MHC class I antigen [K06751]
* 105600036: MHC class I antigen [K06751]
* 105600082: MHC class I antigen [K06751]
* 105600083: MHC class I antigen [K06751]
* 105600886: MHC class I antigen [K06751]
* 105574087: MHC class II antigen [K06752]
* 105574103: MHC class II antigen [K06752]
* 105575000: MHC class II antigen [K06752]
* 105575001: MHC class II antigen [K06752]
* 105575002: MHC class II antigen [K06752]
* 105575005: MHC class II antigen [K06752]
* 105575006: MHC class II antigen [K06752]
* 105575013: MHC class II antigen [K06752]
* 105575014: MHC class II antigen [K06752]
* 105575015: MHC class II antigen [K06752]
* 105575603: MHC class II antigen [K06752]
* 105575604: MHC class II antigen [K06752]
* 105575605: MHC class II antigen [K06752]
* 105575607: MHC class II antigen [K06752]
* 105576724: MHC class II antigen [K06752]
* 105576725: MHC class II antigen [K06752]
* 105576726: MHC class II antigen [K06752]
* 105583891: MHC class II antigen [K06752]
* 105585184: MHC class II antigen [K06752]
* 105589122: MHC class II antigen [K06752]
* 105590469: MHC class II antigen [K06752]
* 105593589: MHC class II antigen [K06752]
* 105600305: MHC class II antigen [K06752]
* 105600307: MHC class II antigen [K06752]
* 105574042: immunoglobulin heavy chain [K06856]
* 105574050: immunoglobulin heavy chain [K06856]
* 105574052: immunoglobulin heavy chain [K06856]
* 105574060: immunoglobulin heavy chain [K06856]
* 105574071: immunoglobulin heavy chain [K06856]
* 105574077: immunoglobulin heavy chain [K06856]
* 105574081: immunoglobulin heavy chain [K06856]
* 105574082: immunoglobulin heavy chain [K06856]
* 105574084: immunoglobulin heavy chain [K06856]
* 105575920: immunoglobulin heavy chain [K06856]
* 105575923: immunoglobulin heavy chain [K06856]
* 105575925: immunoglobulin heavy chain [K06856]
* 105576625: immunoglobulin heavy chain [K06856]
* 105576626: immunoglobulin heavy chain [K06856]
* 105577130: immunoglobulin heavy chain [K06856]
* 105577139: immunoglobulin heavy chain [K06856]
* 105577141: immunoglobulin heavy chain [K06856]
* 105577142: immunoglobulin heavy chain [K06856]
* 105577143: immunoglobulin heavy chain [K06856]
* 105577144: immunoglobulin heavy chain [K06856]
* 105577151: immunoglobulin heavy chain [K06856]
* 105594283: immunoglobulin heavy chain [K06856]
* SEC61G (105588271): protein transport protein Sec61 subunit gamma [K07342]
* 105571676: tubulin alpha-3 chain isoform X1 [K07374]
* TUBA3E (105574111): LOW QUALITY PROTEIN: tubulin alpha-3E chain [K07374]
* 105580387: LOW QUALITY PROTEIN: tubulin alpha-1C chain-like [K07374]
* 105580388: tubulin alpha-1B chain [K07374]
* 105587029: tubulin alpha-4A chain isoform X1 [K07374]
* TUBA8 (105591250): tubulin alpha-8 chain isoform X1 [K07374]
* TUBAL3 (105597442): tubulin alpha chain-like 3 [K07374]
* 105577167: tubulin beta-8 chain-like [K07375]
* 105580625: tubulin beta chain [K07375]
* TUBB4B (105580626): tubulin beta-4B chain [K07375]
* 105580651: LOW QUALITY PROTEIN: tubulin beta-8 chain-like [K07375]
* 105581289: tubulin beta-8 chain [K07375]
* TUBB1 (105585313): tubulin beta-1 chain [K07375]
* TUBB4A (105591865): tubulin beta-4A chain [K07375]
* 105593855: LOW QUALITY PROTEIN: tubulin beta-8 chain-like [K07375]
* TUBB3 (105595229): tubulin beta-3 chain [K07375]
* TUBB2A (105596432): tubulin beta-2A chain [K07375]
* 105596434: tubulin beta-2B chain isoform X1 [K07375]
* TUBB6 (105598939): tubulin beta-6 chain isoform X1 [K07375]
* TUBB (105600022): tubulin beta chain isoform X1 [K07375]
* 105600115: LOW QUALITY PROTEIN: tubulin beta-8 chain-like [K07375]
* 105601184: tubulin gamma chain-like [K07375]
* RAC2 (105575821): ras-related C3 botulinum toxin substrate 2 [K07860]
* RAB27A (105601123): Ras-related protein Rab-27A [K07885]
* RAB27B (105589947): Ras-related protein Rab-27B [K07886]
* RAB5A (105578300): ras-related protein Rab-5A [K07887]
* 105578386: Ras-related protein Rab-5B [K07888]
* RAB5B (105587349): ras-related protein Rab-5B [K07888]
* RAB5C (105579663): ras-related protein Rab-5C [K07889]
* RAB7A (105585865): ras-related protein Rab-7a [K07897; EC 3.6.5.2]
* RAB7B (105576541): ras-related protein Rab-7b isoform X1 [K07898]
* 105589952: cytochrome b-245, alpha polypeptide [K08009]
* NCF2 (105580233): neutrophil cytosol factor 2 isoform X1 [K08010]
* NCF1 (105593339): neutrophil cytosol factor 1 isoform X1 [K08011]
* NCF4 (105575807): neutrophil cytosol factor 4 isoform X1 [K08012]
* CANX (105590405): calnexin isoform X1 [K08054]
* CALR (105601547): calreticulin [K08057]
* PIK3R4 (105578339): phosphoinositide 3-kinase regulatory subunit 4 isoform X1 [K08333; EC 2.7.11.1]
* BECN2 (105574934): beclin-2 [K08334]
* BECN1 (105579690): beclin-1 isoform X1 [K08334]
* ATG12 (105590662): ubiquitin-like protein ATG12 isoform X1 [K08336]
* ATG7 (105585791): ubiquitin-like modifier-activating enzyme ATG7 isoform X1 [K08337]
* ATG5 (105588916): autophagy protein 5 [K08339]
* GABARAPL2 (105571854): gamma-aminobutyric acid receptor-associated protein-like 2 isoform X1 [K08341]
* GABARAP (105582643): gamma-aminobutyric acid receptor-associated protein [K08341]
* GABARAPL1 (105587999): gamma-aminobutyric acid receptor-associated protein-like 1 isoform X1 [K08341]
* ATG4A (105572411): cysteine protease ATG4A isoform X1 [K08342; EC 3.4.22.-]
* ATG4B (105577240): cysteine protease ATG4B isoform X1 [K08342; EC 3.4.22.-]
* ATG4C (105595943): cysteine protease ATG4C isoform X1 [K08342; EC 3.4.22.-]
* ATG4D (105601452): cysteine protease ATG4D isoform X1 [K08342; EC 3.4.22.-]
* ATG3 (105596266): ubiquitin-like-conjugating enzyme ATG3 isoform X1 [K08343]
* STX7 (105600452): syntaxin 7 [K08488]
* STX18 (105579073): syntaxin 18 [K08492]
* SNAP23 (105574221): synaptosomal-associated protein 23 [K08508]
* VAMP7 (105575882): vesicle-associated membrane protein 7 [K08515]
* SEC22B (105599575): vesicle transport protein SEC22 [K08517]
* OLR1 (105587995): oxidised low-density lipoprotein receptor 1 [K08763]
* SEC61B (105593037): protein transport protein Sec61 subunit beta [K09481]
* COLEC12 (105583939): collectin sub-family member 12 [K10062]
* 105572338: pulmonary surfactant-associated protein A-like [K10067]
* SFTPD (105572337): pulmonary surfactant-associated protein D [K10068]
* CLEC7A (105587994): C-type lectin domain family 7 member A [K10074]
* M6PR (105587961): cation-dependent mannose-6-phosphate receptor isoform X1 [K10089]
* 105580534: ficolin [K10104]
* FCN2 (105580535): ficolin [K10104]
* FCN1 (105580537): ficolin [K10104]
* FCN3 (105594903): ficolin [K10104]
* TLR2 (105580685): toll-like receptor 2 [K10159]
* TLR4 (105600415): toll-like receptor 4 isoform X1 [K10160]
* TLR6 (105584857): toll-like receptor 6 [K10169]
* DYNC1H1 (105596716): cytoplasmic dynein 1 heavy chain 1 [K10413]
* DYNC2H1 (105588763): cytoplasmic dynein 2 heavy chain 1 isoform X1 [K10414]
* DYNC1I2 (105579799): cytoplasmic dynein 1 intermediate chain 2 isoform X1 [K10415]
* DYNC1I1 (105592199): cytoplasmic dynein 1 intermediate chain 1 isoform X1 [K10415]
* DYNC1LI1 (105575255): cytoplasmic dynein 1 light intermediate chain 1 isoform X1 [K10416]
* DYNC1LI2 (105587473): cytoplasmic dynein 1 light intermediate chain 2 [K10416]
* DYNC2LI1 (105597082): cytoplasmic dynein 2 light intermediate chain 1 [K10417]
* DYNLL2 (105583304): dynein light chain 2, cytoplasmic [K10418]
* DYNLL1 (105590942): dynein light chain 1, cytoplasmic [K10418]
* DYNLRB1 (105582429): LOW QUALITY PROTEIN: dynein light chain roadblock-type 1 [K10419]
* DYNLRB2 (105599423): dynein light chain roadblock-type 2 [K10419]
* DYNLT3 (105581148): dynein light chain Tctex-type 3 [K10420]
* DYNLT1 (105588896): dynein light chain Tctex-type 1 isoform X1 [K10420]
* DCTN2 (105587256): dynactin subunit 2 isoform X1 [K10424]
* DCTN3 (105590052): dynactin subunit 3 isoform X1 [K10425]
* DCTN4 (105589891): dynactin subunit 4 isoform X1 [K10426]
* DCTN5 (105586090): dynactin subunit 5 isoform X1 [K10427]
* DCTN6 (105579138): LOW QUALITY PROTEIN: dynactin subunit 6 [K10428]
* MAP1LC3C (105574935): microtubule-associated proteins 1A/1B light chain 3C [K10435]
* MAP1LC3A (105582298): microtubule-associated proteins 1A/1B light chain 3A isoform X1 [K10435]
* MAP1LC3B (105592330): microtubule-associated proteins 1A/1B light chain 3B [K10435]
* MPO (105583311): myeloperoxidase isoform X1 [K10789; EC 1.11.2.2]
* SEC61A1 (105585875): protein transport protein Sec61 subunit alpha isoform 1 [K10956]
* SEC61A2 (105597391): protein transport protein Sec61 subunit alpha isoform 2 [K10956]
* ANPEP (105592393): aminopeptidase N [K11140; EC 3.4.11.2]
* HGS (105588601): hepatocyte growth factor-regulated tyrosine kinase substrate [K12182]
* EEA1 (105573395): early endosome antigen 1 [K12478]
* FCGR2B (105589236): low affinity immunoglobulin gamma Fc region receptor II-b isoform X1 [K12560]
* NOS1 (105592744): LOW QUALITY PROTEIN: nitric oxide synthase, brain [K13240; EC 1.14.13.39]
* STX4 (105599425): syntaxin 4 [K13502]
* VAMP2 (105581946): vesicle-associated membrane protein 2 [K13504]
* VAMP3 (105580921): vesicle-associated membrane protein 3 [K13505]
* STX12 (105594892): syntaxin 12/13 [K13813]
* CORO1A (105598813): coronin-1A [K13882]
* RILP (105584229): rab-interacting lysosomal protein isoform X1 [K13883]
* MARCO (105588130): macrophage receptor with collagenous structure [K13884]
* SCARB1 (105591023): scavenger receptor class B member 1 isoform X1 [K13885]
* LYZ (105581004): lysozyme C [K13915; EC 3.2.1.17]
* ALB (105596226): serum albumin [K16141]
* ACTR1A (105581884): alpha-centractin [K16575]
* ACTR1B (105583701): beta-centractin [K16575]
* ACTR10 (105586676): actin-related protein 10 isoform X1 [K16576]
* THBS1 (105574152): thrombospondin-1 [K16857]
* LTF (105573740): lactotransferrin [K17283; EC 3.4.21.-]
* ATG16L1 (105591639): autophagy-related protein 16-1 [K17890]
* RUBCN (105575105): run domain Beclin-1 interacting and cysteine-rich containing protein [K19330]
* RABGEF1 (105593317): Rab5 GDP/GTP exchange factor [K20131]
* OSBPL1A (105583902): oxysterol-binding protein-related protein 1/2 [K20174]
* OSBPL2 (105592362): oxysterol-binding protein-related protein 1/2 [K20174]
* VPS11 (105582496): vacuolar protein sorting-associated protein 11 homolog isoform X1 [K20179]
* VPS16 (105582159): vacuolar protein sorting-associated protein 16 homolog isoform X1 [K20180]
* VPS18 (105574185): vacuolar protein sorting-associated protein 18 homolog isoform X1 [K20181]
* VPS33A (105590981): vacuolar protein sorting-associated protein 33A isoform X1 [K20182]
* VPS39 (105574215): vam6/Vps39-like protein isoform X1 [K20183]
* VPS41 (105597008): vacuolar protein sorting-associated protein 41 homolog isoform X1 [K20184]
* MON1A (105573711): vacuolar fusion protein MON1 [K20195]
* MON1B (105600749): vacuolar fusion protein MON1 [K20195]
* ATG16L2 (105578782): autophagy-related protein 16-2 [K20868]
* LCN2 (105576237): lipocalin 2 [K21129]
* UVRAG (105578718): UV radiation resistance-associated gene protein [K21249]
* CYBB (105581150): cytochrome b-245 heavy chain [K21421; EC 1.-.-.-]
* HVCN1 (105573195): voltage-gated hydrogen channel 1 isoform X1 [K22644]
* DNM2 (105601459): dynamin-2 isoform X1 [K23484; EC 3.6.5.5]
* AZU1 (105591686): azurocidin [K24665]
* BPI (105582373): bactericidal permeability-increasing protein [K25374]
* TIMD4 (105581552): T-cell immunoglobulin and mucin domain-containing protein 4 [K26936]
* 105574550: vacuolar fusion protein CCZ1, animal type [K27045]
* CCZ1B (105584467): vacuolar fusion protein CCZ1, animal type [K27045]
* GAPVD1 (105576277): GTPase-activating protein and VPS9 domain-containing protein 1 [K27566]
